MapMan bin: Enzyme classification > EC_5 isomerases > EC_5.2 cis-trans-isomerase
Species: Durio zibethinus
Database: MapMan bin assignment (PLAZA 5.0)
Identifier: 50.5.2
Parent bin: Enzyme classification > EC_5 isomerases

Genes assigned to this bin (7):
Duzib138G1299 Duzib168G1879 Duzib168G1061 Duzib133G1208 Duzib251G0137 Duzib151G0031 Duzib128G1004
